Pathway: Carbapenem biosynthesis - Pseudomonas mediterranea
KEGG pathway pmed00332
Organism: Pseudomonas mediterranea (Prokaryotes > Bacteria > other Gammaproteobacteria > Pseudomonas)
Genes are placed on KEGG's reference pathway by orthology. The organism may not use every step.
Class: Metabolism > Biosynthesis of other secondary metabolites

Carbapenems are broad-spectrum beta-lactam antibiotics, which are often considered as the antibiotics of last resort. A naturally occurring carbapenem, thienamycin, was first discovered in Streptomyces cattleya. This diagram shows how a simple carbapenem, carbapenem-3-carboxylate, is synthesized from malonyl-CoA and pyrroline-5-carboxylate. For structurally complex carbapenems, such as thienamycin, olivanic acid, epi-thienamycin and carbapenems of the OA-6129 group, uncertainty remains about the mechanism and timing for the inversion of the C-5 carbapenam bridgehead, the desaturation of the C-2/C-3 bond and the attachment of the C-2 and C-6 side chains.

## Reactions
* L-Glutamate => L-Glutamyl 5-phosphate. ATP + L-Glutamate <=> ADP + L-Glutamyl 5-phosphate (R00239, EC 2.7.2.11). Catalysed by glutamate 5-kinase: E3Z27_24215.
* L-Glutamyl 5-phosphate => L-Glutamate 5-semialdehyde. L-Glutamate 5-semialdehyde + Orthophosphate + NADP+ <=> L-Glutamyl 5-phosphate + NADPH + H+ (R03313, EC 1.2.1.41). Catalysed by glutamate-5-semialdehyde dehydrogenase: E3Z27_24750.
